One subsystem of EMBL GEMs Acinetobacter rudis DSM 24031, a genome-scale metabolic model of Acinetobacter rudis DSM 24031: 13 reactions and 17 genes.
The model file names no subsystems; reactions are grouped by the subsystem or pathway that their identifiers have in BiGG, VMH, KEGG or MetaCyc, so a group may be only a fragment of its pathway.

reaction | equation | compartment | EC | gene rule | PMID
Oxoglutarate dehydrogenase (dihydrolipoamide S-succinyltransferase) | CoA + S Succinyldihydrolipoamide -> Succinyl-CoA + Dihydrolipoamide | cytosol | 2.3.1.61 | WP_016655269.1 | -
Succinyl-CoA synthetase (ADP-forming) | ATP + CoA + Succinate <-> ADP + Phosphate + Succinyl-CoA | cytosol | 6.2.1.5 | WP_016655271.1 and WP_016655272.1 | -
Fumarase | Fumarate + H2O <-> L-Malate | cytosol | 4.2.1.2 | WP_016656304.1 or WP_016657558.1 | -
Malate dehydrogenase | L-Malate + NAD+ <-> H+ + NADH + Oxaloacetate | cytosol | 1.1.1.37 | WP_016654972.1 | -
Citrate synthase | Acetyl-CoA + H2O + Oxaloacetate -> Citrate + CoA + H+ | cytosol | 2.3.3.3 | WP_016655263.1 or WP_016656234.1 | -
Aconitase | Citrate <-> Isocitrate | cytosol | 4.2.1.3 | WP_016656447.1 | -
Aconitase (half-reaction B, Isocitrate hydro-lyase) | Cis-Aconitate + H2O <-> Isocitrate | cytosol | 4.2.1.3 | WP_016656447.1 | -
Isocitrate dehydrogenase (NADP) | Isocitrate + NADP+ <-> 2-Oxoglutarate + CO2 + NADPH | cytosol | 1.1.1.42 | WP_016655063.1 | -
2-Oxogluterate dehydrogenase | 2-Oxoglutarate + CoA + NAD+ -> CO2 + NADH + Succinyl-CoA | cytosol | 2.3.1.61 | WP_016655269.1 and WP_040331075.1 and WP_042111274.1 | -
Aconitase (half-reaction A, Citrate hydro-lyase) | Citrate <-> Cis-Aconitate + H2O | cytosol | 4.2.1.3 | WP_016656447.1 | -
Malate dehydrogenase (ubiquinone 8 as acceptor) | L-Malate + Ubiquinone-8 -> Oxaloacetate + Ubiquinol-8 | cytosol | - | WP_016656436.1 | -
Malate dehydrogenase (menaquinone 8 as acceptor) | L-Malate + Menaquinone 8 -> Menaquinol 8 + Oxaloacetate | cytosol | - | WP_016656436.1 | -
Succinate dehydrogenase | FADH2 + Fumarate -> FAD + Succinate | cytosol | 1.3.5.1 | WP_016655264.1 and WP_016655265.1 and WP_016655266.1 and WP_016655267.1 | -

Genes: WP_016656447.1, WP_016655269.1, WP_040331075.1, WP_042111274.1, WP_016655263.1, WP_016656234.1, WP_016656304.1, WP_016657558.1, WP_016655063.1, WP_016654972.1, WP_016656436.1, WP_016655264.1, WP_016655265.1, WP_016655266.1, WP_016655267.1, WP_016655271.1, WP_016655272.1

Subsystem: Citric Acid Cycle